Organism: Actinobaculum suis. Proteins placed by automatic annotation (unreviewed entries).

Member: molybdopterin molybdotransferase (EC 2.10.1.1). Genes: SAMN05421878_1237 (A0A1G7ET03)
  adenylyl-molybdopterin + molybdate = Mo-molybdopterin + AMP + H(+) [RHEA:35047]

Pathway: molybdopterin biosynthesis (cofactor biosynthesis) in Actinobaculum suis.
